DTTP biosynthesis in Isosphaera pallida ATCC 43644

Class: Pyrimidine metabolism. Proteins placed by automatic annotation (unreviewed entries).

Member: thymidylate synthase (EC 2.1.1.45). Genes: thyA (Isop_2207, E8R528)
  dUMP + (6R)-5,10-methylene-5,6,7,8-tetrahydrofolate = 7,8-dihydrofolate + dTMP [RHEA:12104]
